EMBL GEMs Simiduia agarivorans SA1 DSM 21679: Tyrosine, Tryptophan, and Phenylalanine Metabolism
Organism: Simiduia agarivorans SA1 DSM 21679
20 reactions and 22 genes.
The model file names no subsystems; reactions are grouped by the subsystem or pathway that their identifiers have in BiGG, VMH, KEGG or MetaCyc, so a group may be only a fragment of its pathway.

1. 3-deoxy-D-arabino-heptulosonate 7-phosphate synthetase, EC 2.5.1.54
   D-Erythrose 4-phosphate + H2O + Phosphoenolpyruvate -> 2-Dehydro-3-deoxy-D-arabino-heptonate 7-phosphate + Phosphate  (cytosol)
   Genes: WP_015046137.1 or WP_015048722.1

2. 3-dehydroquinate synthase, EC 4.2.3.4
   2-Dehydro-3-deoxy-D-arabino-heptonate 7-phosphate -> 3-Dehydroquinate + Phosphate  (cytosol)
   Genes: WP_015048238.1

3. 3-dehydroquinate dehydratase, irreversible, EC 4.2.1.10
   3-Dehydroquinate -> 3-Dehydroshikimate + H2O  (cytosol)
   Genes: WP_015047255.1

4. Shikimate dehydrogenase, EC 1.1.1.282
   3-Dehydroshikimate + H+ + NADPH <-> NADP+ + Shikimate  (cytosol)
   Genes: WP_015047793.1

5. Shikimate kinase, EC 2.7.1.71
   ATP + Shikimate -> ADP + H+ + Shikimate 5-phosphate  (cytosol)
   Genes: WP_015048237.1 or WP_015049002.1

6. 3-phosphoshikimate 1-carboxyvinyltransferase, EC 2.5.1.19
   Phosphoenolpyruvate + Shikimate 5-phosphate <-> 5-O-(1-Carboxyvinyl)-3-phosphoshikimate + Phosphate  (cytosol)
   Genes: WP_016389178.1

7. Chorismate synthase, EC 4.2.3.5
   5-O-(1-Carboxyvinyl)-3-phosphoshikimate -> Chorismate + Phosphate  (cytosol)
   Genes: WP_015045732.1

8. Anthranilate synthase, EC 4.1.3.27
   Chorismate + L-Glutamine -> Anthranilate + L-Glutamate + H+ + Pyruvate  (cytosol)
   Genes: WP_015048375.1 and WP_015048376.1

9. Anthranilate phosphoribosyltransferase, EC 2.4.2.18
   Anthranilate + 5-Phospho-alpha-D-ribose 1-diphosphate -> Diphosphate + N-(5-Phospho-D-ribosyl)anthranilate  (cytosol)
   Genes: WP_015048374.1

10. Phosphoribosylanthranilate isomerase (irreversible), EC 5.3.1.24
   N-(5-Phospho-D-ribosyl)anthranilate -> 1-(2-Carboxyphenylamino)-1-deoxy-D-ribulose 5-phosphate  (cytosol)
   Genes: WP_015045527.1

11. Indole-3-glycerol-phosphate synthase, EC 4.1.1.48
   1-(2-Carboxyphenylamino)-1-deoxy-D-ribulose 5-phosphate + H+ -> C'-(3-Indolyl)-glycerol 3-phosphate + CO2 + H2O  (cytosol)
   Genes: WP_015048373.1

12. Tryptophan synthase (indoleglycerol phosphate), EC 4.2.1.20
   C'-(3-Indolyl)-glycerol 3-phosphate + L-Serine -> Glyceraldehyde 3-phosphate + H2O + L-Tryptophan  (cytosol)
   Genes: WP_015045528.1 and WP_015045529.1

13. Tryptophan synthase (indoleglycerol phosphate), EC 4.2.1.20
   C'-(3-Indolyl)-glycerol 3-phosphate -> Glyceraldehyde 3-phosphate + Indole  (cytosol)
   Genes: WP_015045529.1

14. Tryptophan synthase (indole), EC 4.2.1.20
   Indole + L-Serine -> H2O + L-Tryptophan  (cytosol)
   Genes: WP_015045528.1

15. Phenylalanine transaminase, EC 2.6.1.9
   2-Oxoglutarate + L-Phenylalanine <-> L-Glutamate + Phenylpyruvate  (cytosol)
   Genes: WP_015045617.1 or WP_015046561.1 or WP_015048723.1 or WP_016389521.1

16. Tyrosine transaminase, EC 2.6.1.1, 2.6.1.5, 2.6.1.57
   2-Oxoglutarate + L-Tyrosine <-> 3-(4-Hydroxyphenyl)pyruvate + L-Glutamate  (cytosol)
   Genes: WP_015046561.1 or WP_015048723.1

17. Chorismate mutase, EC 5.4.99.5
   Chorismate -> Prephenate  (cytosol)
   Genes: WP_015045896.1

18. Prephenate dehydrogenase, EC 1.3.1.12
   NAD+ + Prephenate -> 3-(4-Hydroxyphenyl)pyruvate + CO2 + NADH  (cytosol)
   Genes: WP_016389178.1

19. Prephenate dehydratase, EC 4.2.1.91
   H+ + Prephenate -> CO2 + H2O + Phenylpyruvate  (cytosol)
   Genes: WP_015045896.1

20. Indole 3 pyruvate decarboxylase, EC 4.1.1.74
   H+ + Indolepyruvate <-> CO2 + Indole 3 acetaldehyde  (cytosol)
   Genes: WP_015046355.1